phytyl diphosphate biosynthesis in Chlorella ohadii
Subsystem of Chlorella Ohadii GEM (fayazsoleymani/c_ohadii_GEM), a genome-scale metabolic model of Chlorella ohadii. It holds 3 reactions and 1 gene.

1. geranylgeranyl diphosphate reductase;all-trans-geranyl-geranyl diphosphate reductase
   H+ + NADPH + geranylgeranyl diphosphate -> dihydrogeranylgeranyl diphosphate + NADP+  (chloroplast)
   Genes: KAI7845337.1

2. dihydrogeranylgeranyl-PP reductase;dihydrogeranylgeranyl diphosphate reductase
   dihydrogeranylgeranyl diphosphate + H+ + NADPH -> tetrahydrogeranylgeranyl diphosphate + NADP+  (chloroplast)
   Genes: KAI7845337.1

3. tetrahydrogeranylgeranyl diphosphate reductase;tetrahydrogeranylgeranyl-PP reductase
   tetrahydrogeranylgeranyl diphosphate + H+ + NADPH -> phytyl diphosphate + NADP+  (chloroplast)
   Genes: KAI7845337.1